Protein biosynthesis > translation initiation > mRNA loading > RNA-cap-binding factor (4EHP)
Malus domestica, MapMan bin assignment (PLAZA 5.0)

Identifier: 17.4.2.6
Parent bin: Protein biosynthesis > translation initiation > mRNA loading

Genes assigned to this bin (2):
- MD12G1004900
- MD14G1003400
